Pathway: Endocytosis - Nipponia nippon (crested ibis)
KEGG pathway nni04144
Organism: Nipponia nippon (crested ibis) (Eukaryotes > Animals > Birds > other Neoaves)
Projected from a reference pathway through KEGG orthologs, so not all of it need apply to this organism.
Class: Cellular Processes > Transport and catabolism

Endocytosis is a mechanism for cells to remove ligands, nutrients, and plasma membrane (PM) proteins, and lipids from the cell surface, bringing them into the cell interior. Transmembrane proteins entering through clathrin-dependent endocytosis (CDE) have sequences in their cytoplasmic domains that bind to the APs (adaptor-related protein complexes) and enable their rapid removal from the PM. In addition to APs and clathrin, there are numerous accessory proteins including dynamin. Depending on the various proteins that enter the endosome membrane, these cargoes are sorted to distinct destinations. Some cargoes, such as nutrient receptors, are recycled back to the PM. Ubiquitylated membrane proteins, such as activated growth-factor receptors, are sorted into intraluminal vesicles and eventually end up in the lysosome lumen via multivesicular endosomes (MVEs). There are distinct mechanisms of clathrin-independent endocytosis (CIE) depending upon the cargo and the cell type.

[Interactions and regulation (reference wiring, genes placed by orthology)]
TGFBR1/TGFBR2/104020241 [TGFBR2] phosphorylates SMAD3.
The complex of SH3KBP1 + SH3GL2 group (SH3GL2, SH3GL3, SH3GL1, SH3GLB1, SH3GLB2) + CBL/CBLB/104019053 [CBL] binds EGFR group (EGFR, PDGFRA, FGFR2, FGFR3, FGFR4, IGF1R).
The complex of EPN2/EPN3 + EPS15/EPS15L1 binds EGFR group.
The complex of CLTA group (CLTA, CLTB, CLTCL1, CLTC) + AP2A2/AP2B1/AP2M1 binds EHD2.
CBL group (CBL, CBLB, NEDD4, NEDD4L, MDM2, RNF41, ITCH, SMURF2, SMURF1, WWP1, 104019053 [CBL], 104019573 [TRAF6]) ubiquitinates EGFR group.
The complex of GRK7 group (GRK7, GRK2, GRK3, GRK4, GRK6, GRK5, 104016063 [GRK4_5_6]) + ARRB1 phosphorylates CXCR4 group (CXCR4, 104012123 [CCR5], 104012124 [CCR5], 104010076 [CXCR2]).

[Genes]
ARF6 (104019454): ADP-ribosylation factor 6 [K07941]
PIP5K1B (104008676): phosphatidylinositol 4-phosphate 5-kinase type-1 beta [K00889; EC 2.7.1.68]
PIP5K1A (104014454): phosphatidylinositol 4-phosphate 5-kinase type-1 alpha [K00889; EC 2.7.1.68]
PIP5K1C (104019631): phosphatidylinositol 4-phosphate 5-kinase type-1 gamma [K00889; EC 2.7.1.68]
PLD1 (104022057): phospholipase D1 isoform X1 [K01115; EC 3.1.4.4]
DNM3 (104010441): dynamin-3 [K01528; EC 3.6.5.5]
DNM1 (104023251): LOW QUALITY PROTEIN: dynamin-1 [K01528; EC 3.6.5.5]
DNM2 (104012397): dynamin-2 [K23484; EC 3.6.5.5]
CLTA (104014065): clathrin light chain [K04644]
CLTB (104018985): LOW QUALITY PROTEIN: clathrin light chain [K04645]
CLTCL1 (104009715): clathrin heavy chain 2 isoform X1 [K04646]
CLTC (104016578): clathrin heavy chain 1 isoform X1 [K04646]
AP2A2 (104017323): AP-2 complex subunit alpha-2 [K11824]
AP2B1 (104016096): AP-2 complex subunit beta isoform X1 [K11825]
AP2M1 (104015631): AP-2 complex subunit mu isoform X1 [K11826]
EHD2 (104021134): EH domain-containing protein 2 [K12469]
TGFBR1 (104021869): TGF-beta receptor type-1 [K04674; EC 2.7.11.30]
TGFBR2 (104013882): TGF-beta receptor type-2 [K04388; EC 2.7.11.30]
104020241: TGF-beta receptor type-2-like [K04388; EC 2.7.11.30]
ZFYVE9 (104009292): zinc finger FYVE domain-containing protein 9 isoform X1 [K04679]
ZFYVE16 (104022987): zinc finger FYVE domain-containing protein 16 [K04679]
104016797: protein PML-like [K10054; EC 2.3.2.-]
104016799: LOW QUALITY PROTEIN: protein PML-like [K10054; EC 2.3.2.-]
SMAD3 (104017045): mothers against decapentaplegic homolog 3 [K23605]
TFRC (104015660): transferrin receptor protein 1 [K06503]
EGFR (104012443): epidermal growth factor receptor [K04361; EC 2.7.10.1]
PDGFRA (104020776): platelet-derived growth factor receptor alpha [K04363; EC 2.7.10.1]
FGFR2 (104020574): LOW QUALITY PROTEIN: fibroblast growth factor receptor 2 [K05093; EC 2.7.10.1]
FGFR3 (104018093): fibroblast growth factor receptor 3 [K05094; EC 2.7.10.1]
FGFR4 (104018994): fibroblast growth factor receptor 4 [K05095; EC 2.7.10.1]
IGF1R (104017228): insulin-like growth factor 1 receptor [K05087; EC 2.7.10.1]
CBL (104008757): E3 ubiquitin-protein ligase CBL [K04707; EC 2.3.2.27]
104019053: LOW QUALITY PROTEIN: E3 ubiquitin-protein ligase CBL-like [K04707; EC 2.3.2.27]
CBLB (104014116): E3 ubiquitin-protein ligase CBL-B [K22517; EC 2.3.2.27]
SH3KBP1 (104022516): SH3 domain-containing kinase-binding protein 1 [K12470]
SH3GL2 (104009190): endophilin-A1 [K11247]
SH3GL3 (104017106): endophilin-A3 [K11247]
SH3GL1 (104018747): endophilin-A2 isoform X1 [K11247]
SH3GLB1 (104015475): endophilin-B1 [K11248]
SH3GLB2 (104023152): endophilin-B2 [K21269]
AMPH (104018628): amphiphysin [K12562]
BIN1 (104020388): myc box-dependent-interacting protein 1 [K12562]
EPN2 (104015131): LOW QUALITY PROTEIN: epsin-2 [K12471]
EPN3 (104020686): epsin-3 [K12471]
EPS15 (104009297): epidermal growth factor receptor substrate 15 [K12472]
EPS15L1 (104018727): epidermal growth factor receptor substrate 15-like 1 [K12472]
SPART (104010865): spartin isoform X1 [K19366]
NEDD4 (104017160): E3 ubiquitin-protein ligase NEDD4 isoform X1 [K10591; EC 2.3.2.26]
NEDD4L (104010832): E3 ubiquitin-protein ligase NEDD4-like isoform X1 [K13305; EC 2.3.2.26]
MDM2 (104011004): E3 ubiquitin-protein ligase Mdm2 isoform X1 [K06643; EC 2.3.2.27]
104019573: TNF receptor-associated factor 6-like [K03175; EC 2.3.2.27]
RNF41 (104013740): E3 ubiquitin-protein ligase NRDP1 [K11981; EC 2.3.2.27]
ITCH (104019915): E3 ubiquitin-protein ligase Itchy homolog isoform X1 [K05632; EC 2.3.2.26]
SMURF2 (104014365): E3 ubiquitin-protein ligase SMURF2 [K04678; EC 2.3.2.26]
SMURF1 (104015226): E3 ubiquitin-protein ligase SMURF1 [K04678; EC 2.3.2.26]
WWP1 (104022786): NEDD4-like E3 ubiquitin-protein ligase WWP1 [K05633; EC 2.3.2.26]
104011059: low density lipoprotein receptor adapter protein 1-like isoform X1 [K12474]
LDLRAP1 (104017727): low density lipoprotein receptor adapter protein 1 [K12474]
104008567: disabled homolog 2-like [K12475]
DAB2 (104009180): disabled homolog 2 [K12475]
104012123: C-C chemokine receptor type 2-like [K04180]
104012124: C-C chemokine receptor type 5-like [K04180]
104010076: C-X-C chemokine receptor type 1-like [K05050]
CXCR4 (104009787): C-X-C chemokine receptor type 4 [K04189]
GRK7 (104016390): G protein-coupled receptor kinase 7 [K00909; EC 2.7.11.14]
GRK2 (104009467): beta-adrenergic receptor kinase 1 [K00910; EC 2.7.11.15]
GRK3 (104020459): beta-adrenergic receptor kinase 2 [K00910; EC 2.7.11.15]
104016063: G protein-coupled receptor kinase 5-like [K08291; EC 2.7.11.16]
GRK4 (104018057): G protein-coupled receptor kinase 4 isoform X1 [K08291; EC 2.7.11.16]
GRK6 (104018951): G protein-coupled receptor kinase 6 [K08291; EC 2.7.11.16]
GRK5 (104022391): G protein-coupled receptor kinase 5 [K08291; EC 2.7.11.16]
ARRB1 (104022751): beta-arrestin-1 [K04439]
WASL (104011819): neural Wiskott-Aldrich syndrome protein [K23612]
ACTR2 (104018940): actin-related protein 2 [K17260]
ACTR3 (104009782): actin-related protein 3 [K18584]
ACTR3B (104014903): actin-related protein 3B [K18584]
ARPC1A (104015104): actin-related protein 2/3 complex subunit 1A [K05757]
ARPC1B (104015105): actin-related protein 2/3 complex subunit 1B [K05757]
ARPC2 (104010112): actin-related protein 2/3 complex subunit 2 [K05758]
ARPC3 (104019550): actin-related protein 2/3 complex subunit 3 [K05756]
ARPC5 (104011316): actin-related protein 2/3 complex subunit 5 [K05754]
ARPC5L (104023327): actin-related protein 2/3 complex subunit 5-like protein [K05754]
WIPF2 (104012332): LOW QUALITY PROTEIN: WAS/WASL-interacting protein family member 2 [K19475]
WIPF3 (104013973): WAS/WASL-interacting protein family member 3 [K19475]
HSPA8 (104016627): heat shock cognate 71 kDa protein isoform X1 [K03283]
DNAJC6 (104009245): putative tyrosine-protein phosphatase auxilin [K09526]

[Compounds on the reference map, across all species]
GDP; GTP; 1-Phosphatidyl-1D-myo-inositol 3-phosphate; 1-Phosphatidyl-D-myo-inositol 4,5-bisphosphate; Phosphatidylinositol-3,4,5-trisphosphate; 1-Phosphatidyl-1D-myo-inositol 3,5-bisphosphate

[Related pathways]
Cytokine-cytokine receptor interaction; Phosphatidylinositol signaling system; SNARE interactions in vesicular transport; Lysosome; TGF-beta signaling pathway
